Pathway: Ubiquinone and other terpenoid-quinone biosynthesis - Phosphitispora sp. TUW77
KEGG pathway phos00130
Organism: Phosphitispora sp. TUW77 (Prokaryotes > Bacteria > Clostridia > Phosphitispora)
Derived from the reference map by orthology, which does not show that the pathway is active here.
Only part of this genome's gene assignments is listed here.
Class: Metabolism > Metabolism of cofactors and vitamins

Ubiquinone (UQ), also called coenzyme Q, and plastoquinone (PQ) are electron carriers in oxidative phosphorylation and photosynthesis, respectively. The quinoid nucleus of ubiquinone is derived from the shikimate pathway; 4-hydroxybenzoate is directly formed from chorismate in bacteria, while it can be formed from either chorismate or tyrosine in yeast. The following biosynthesis of terpenoid moiety involves reactions of prenylation, decarboxylation, and three hydroxylations alternating with three methylations. The order of these reactions are somewhat different between bacteria and yeast. Phylloquinone (vitamin K1), menaquinone (vitamin K2), and tocopherol (vitamin E) are fat-soluble vitamins. Phylloquinone is a compound present in all photosynthetic plants serving as a cofactor for photosystem I-mediated electron transport. Menaquinone is an obligatory component of the electron-transfer pathway in bacteria.

Reactions:
- 2-Methoxy-6-all-trans-polyprenyl-1,4-benzoquinol => 5-Methoxy-2-methyl-3-(all-trans-polyprenyl)benzene-1,4-diol. S-Adenosyl-L-methionine + 2-Methoxy-6-all-trans-polyprenyl-1,4-benzoquinol <=> S-Adenosyl-L-homocysteine + 5-Methoxy-2-methyl-3-(all-trans-polyprenyl)benzene-1,4-diol (R09737, EC 2.1.1.201). Catalysed by demethylmenaquinone methyltransferase / 2-methoxy-6-polyprenyl-1,4-benzoquinol methylase: ABFY19_01625.
- Demethylmenaquinol => Menaquinol. Demethylmenaquinol + S-Adenosyl-L-methionine <=> Menaquinol + S-Adenosyl-L-homocysteine (R09736, EC 2.1.1.163). Catalysed by demethylmenaquinone methyltransferase / 2-methoxy-6-polyprenyl-1,4-benzoquinol methylase: ABFY19_01625.
- 3-[(1-Carboxyvinyl)oxy]benzoate => 6-Amino-6-deoxyfutalosine. S-Adenosyl-L-methionine + 3-[(1-Carboxyvinyl)oxy]benzoate + H2O <=> 6-Amino-6-deoxyfutalosine + L-Methionine + HCO3- (R10667, EC 2.5.1.120). Catalysed by aminodeoxyfutalosine synthase: mqnE (ABFY19_09680).
- Dehypoxanthine futalosine => Cyclic dehypoxanthine futalosine. Dehypoxanthine futalosine + S-Adenosyl-L-methionine <=> Cyclic dehypoxanthine futalosine + 5'-Deoxyadenosine + L-Methionine (R08588, EC 1.21.98.1). Catalysed by cyclic dehypoxanthinyl futalosine synthase: mqnC (ABFY19_09670).
- 2-Polyprenyl-6-methoxy-1,4-benzoquinone + S-Adenosyl-L-methionine <=> 2-Polyprenyl-3-methyl-6-methoxy-1,4-benzoquinone + S-Adenosyl-L-homocysteine (R08774). Catalysed by demethylmenaquinone methyltransferase / 2-methoxy-6-polyprenyl-1,4-benzoquinol methylase: ABFY19_01625.
